A KEGG organism pathway
Organism: Acidithiobacillus thiooxidans (Prokaryotes > Bacteria > other Pseudomonadota > Acidithiobacillus)
Projected from a reference pathway through KEGG orthologs, so not all of it need apply to this organism.

[Reactions]
L-Alanine <=> D-Alanine (R00401, EC 5.1.1.1). Catalysed by alanine racemase: alr (GCD22_03399).
D-Alanine => D-Alanyl-D-alanine. ATP + 2 D-Alanine <=> ADP + Orthophosphate + D-Alanyl-D-alanine (R01150, EC 6.3.2.4). Catalysed by D-alanine-D-alanine ligase: ddl (GCD22_00295).
D-Glutamate => UDP-N-acetylmuramoyl-L-alanyl-D-glutamate. ATP + UDP-N-acetylmuramoyl-L-alanine + D-Glutamate <=> ADP + Orthophosphate + UDP-N-acetylmuramoyl-L-alanyl-D-glutamate (R02783, EC 6.3.2.9). Catalysed by UDP-N-acetylmuramoylalanine--D-glutamate ligase: murD (GCD22_00300).
L-Glutamate <=> D-Glutamate (R00260, EC 5.1.1.3). Catalysed by glutamate racemase: murI (GCD22_03422).
LL-2,6-Diaminoheptanedioate <=> meso-2,6-Diaminoheptanedioate (R02735, EC 5.1.1.7). Catalysed by diaminopimelate epimerase: dapF (GCD22_03354).
meso-2,6-Diaminoheptanedioate => L-Lysine. meso-2,6-Diaminoheptanedioate <=> L-Lysine + CO2 (R00451, EC 4.1.1.20). Catalysed by diaminopimelate decarboxylase: lysA (GCD22_03650).

Name of this pathway: D-Amino acid metabolism - Acidithiobacillus thiooxidans
KEGG pathway atx00470
Class: Metabolism > Metabolism of other amino acids
